L-leucine degradation in Escovopsis weberi

Class: Amino-acid degradation. Proteins placed by automatic annotation (unreviewed entries).

Sub-pathway: (S)-3-hydroxy-3-methylglutaryl-CoA from 3-isovaleryl-CoA
Step 2 of 3: methylcrotonoyl-CoA carboxylase (EC 6.4.1.4). Genes: ESCO_005725 (A0A0M9VUL8)
  3-methylbut-2-enoyl-CoA + hydrogencarbonate + ATP = 3-methyl-(2E)-glutaconyl-CoA + ADP + phosphate + H(+) [RHEA:13589]
